# Teichoic acid biosynthesis - Pseudogemmobacter blasticus
KEGG pathway rbl00552
Organism: Pseudogemmobacter blasticus (Prokaryotes > Bacteria > Alphaproteobacteria > Pseudogemmobacter)
Projected from a reference pathway through KEGG orthologs, so not all of it need apply to this organism.
Class: Metabolism > Glycan biosynthesis and metabolism

Teichoic acids (TAs) are a class of cell surface glycopolymers found in the cell wall of Gram-positive bacteria. They are anionic polymers consisting of glycerol phosphate (GroP) or ribitol phosphate (RboP) repeat units linked by phosphodiester bonds. There are two types of teichoic acids: wall teichoic acid (WTA), which is attached to peptidoglycan by a disaccharide linkage unit, and lipoteichoic acid (LTA), which is attached to the plasma membrane by the Glc-DAG anchor. The repat units of both WTA and LTA may further be modified by glycosyl residues and/or D-alanine esters, generating structural variations.

## Reactions
* di-trans,poly-cis-Undecaprenyl diphosphate => di-trans,poly-cis-Undecaprenyl phosphate. di-trans,poly-cis-Undecaprenyl diphosphate + H2O <=> di-trans,poly-cis-Undecaprenyl phosphate + Orthophosphate (R05627, EC 3.6.1.27). Catalysed by undecaprenyl-diphosphatase: B6K69_11825.
